Pathway: Chlorocyclohexane and chlorobenzene degradation - Sphingomonas hengshuiensis
KEGG pathway sphi00361
Organism: Sphingomonas hengshuiensis (Prokaryotes > Bacteria > Alphaproteobacteria > Sphingomonas)
The steps and any description are KEGG's general ones. This genome's genes are matched to them by orthology.
Class: Metabolism > Xenobiotics biodegradation and metabolism

Reactions:
- 2,5-Dichloro-carboxymethylenebut-2-en-4-olide => 2,5-Dichloro-4-oxohex-2-enedioate. 2,5-Dichloro-carboxymethylenebut-2-en-4-olide + H2O <=> 2,5-Dichloro-4-oxohex-2-enedioate (R06835, EC 3.1.1.45). Catalysed by carboxymethylenebutenolidase: TS85_20075, TS85_23485.
- cis-2-Chloro-4-carboxymethylenebut-2-en-1,4-olide => 2-Chloromaleylacetate. cis-2-Chloro-4-carboxymethylenebut-2-en-1,4-olide + H2O <=> 2-Chloromaleylacetate (R05511, EC 3.1.1.45). Catalysed by carboxymethylenebutenolidase: TS85_20075, TS85_23485.
- trans-4-Carboxymethylenebut-2-en-4-olide => 2-Maleylacetate. trans-4-Carboxymethylenebut-2-en-4-olide + H2O <=> 2-Maleylacetate (R06838, EC 3.1.1.45). Catalysed by carboxymethylenebutenolidase: TS85_20075, TS85_23485.
- cis-4-Carboxymethylenebut-2-en-4-olide => 2-Maleylacetate. cis-4-Carboxymethylenebut-2-en-4-olide + H2O <=> 2-Maleylacetate (R03893, EC 3.1.1.45). Catalysed by carboxymethylenebutenolidase: TS85_20075, TS85_23485.
- Protoanemonin => cis-Acetylacrylate. Protoanemonin + H2O <=> cis-Acetylacrylate (R05510, EC 3.1.1.45). Catalysed by carboxymethylenebutenolidase: TS85_20075, TS85_23485.
- 2,3,5-Trichlorodienelactone => 2,3,5-Trichloromaleylacetate. 2,3,5-Trichlorodienelactone + H2O <=> 2,3,5-Trichloromaleylacetate (R09136, EC 3.1.1.45). Catalysed by carboxymethylenebutenolidase: TS85_20075, TS85_23485.
